Proteasomal Pup-dependent pathway in Schaalia georgiae F0490

Class: Protein degradation. Proteins placed by automatic annotation (unreviewed entries).

Other members. Genes: HMPREF1317_0190 (J0XG69)
